A KEGG organism pathway
Organism: Brucella canis ATCC 23365 (Prokaryotes > Bacteria > Alphaproteobacteria > Brucella)
Projected from a reference pathway through KEGG orthologs, so not all of it need apply to this organism.

Reactions:
UDP-glucose => UDP-glucuronate. UDP-glucose + H2O + 2 NAD+ <=> UDP-glucuronate + 2 NADH + 2 H+ (R00286, EC 1.1.1.22). Catalysed by UDPglucose 6-dehydrogenase: BCAN_B0544.
D-Glucuronolactone <=> D-Glucarate. D-Glucuronolactone + NAD+ + 2 H2O <=> D-Glucarate + NADH + H+ (R02957, EC 1.2.1.3). Catalysed by aldehyde dehydrogenase (NAD+): BCAN_B0673, aldA (BCAN_B1034).
2,5-Dioxopentanoate <=> 2-Oxoglutarate. 2,5-Dioxopentanoate + NADP+ + H2O <=> 2-Oxoglutarate + NADPH + H+ (R00264, EC 1.2.1.3). Catalysed by aldehyde dehydrogenase (NAD+): BCAN_B0673, aldA.

Compounds on the reference map, across all species:
Pyruvate; 2-Oxoglutarate; UDP-glucose; Ascorbate; GDP-mannose; myo-Inositol; UDP-glucuronate; D-Glucuronate; D-Arabinose; D-Xylulose 5-phosphate; L-Arabinose; D-Galacturonate; 2,5-Dioxopentanoate; L-Arabinonate; D-Tagaturonate; UDP-D-galacturonate; 3-Dehydro-L-gulonate; D-Arabinono-1,4-lactone; 5-Dehydro-4-deoxy-D-glucarate; 2-Dehydro-3-deoxy-L-arabinonate; L-Gulonate; D-Glucarate; D-Arabinonate; D-Galactarate; L-Gulono-1,4-lactone; Monodehydroascorbate; L-Ribulose 5-phosphate; L-Arabinono-1,4-lactone; L-Galactono-1,4-lactone; 2-Hydroxy-3-oxopropanoate; Threonate; L-Galactose; GDP-L-galactose; D-Glucuronolactone; beta-D-Glucuronoside; 3-Dehydro-L-threonate; L-xylo-Hexulonolactone; L-Xylulose 5-phosphate; 2-Dehydro-3-deoxy-D-xylonate; 2-Dehydro-3-deoxy-D-glucarate; 1-Phospho-alpha-D-galacturonate; (4R,5S)-4,5,6-Trihydroxy-2,3-dioxohexanoate; D-Glucuronate 1-phosphate; L-Xylonate; L-Lyxonate; Dehydroascorbate; Dehydro-D-arabinono-1,4-lactone; 3-Dehydro-L-gulonate 6-phosphate; L-Gulose; L-Gulose 1-phosphate; GDP-L-gulose; beta-L-Galactose 1-phosphate; L-Galactonate; L-Ascorbate 6-phosphate; D-Galactaro-1,5-lactone; D-Galactaro-1,4-lactone; L-Galactono-1,5-lactone

This pathway is Ascorbate and aldarate metabolism - Brucella canis ATCC 23365.
KEGG pathway bcs00053
Class: Metabolism > Carbohydrate metabolism

Related pathways:
Citrate cycle (TCA cycle); Pentose and glucuronate interconversions; Fructose and mannose metabolism; Amino sugar and nucleotide sugar metabolism; Glyoxylate and dicarboxylate metabolism
